Organism: Candidatus Tachikawaea gelatinosa UwTKB, genome GCF_000828815.1 (Gammaproteobacteria); 1 of 7 orthologous groups of one pathway present.

- RidA, Enamine deaminase RidA (COG0251; EC 3.5.99.10): TGUWTKB_RS00930 (WP_041062633.1, 136 aa)
  (1) 2-iminobutanoate + H2O = 2-oxobutanoate + NH4(+). (2) 2-iminopropanoate + H2O = pyruvate + NH4(+)
Not found in this genome: SsuD (COG2141), PncA (COG1335), NfnB (COG0778), YdfG (COG4221), RutF (COG1853), UraA (COG2233)

Pathway or system: Pyrimidine degradation.
